Phosphatidylethanolamine biosynthesis in Phyllobacterium brassicacearum

Class: Phospholipid metabolism. Proteins placed by automatic annotation (unreviewed entries).

Sub-pathway: phosphatidylethanolamine from CDP-diacylglycerol
Step 2 of 2: phosphatidylserine decarboxylase (EC 4.1.1.65). Genes: psd (CU102_15575, A0A2P7BNH7)
  a 1,2-diacyl-sn-glycero-3-phospho-L-serine + H(+) = a 1,2-diacyl-sn-glycero-3-phosphoethanolamine + CO2 [RHEA:20828]
